Organism: Paecilomyces variotii No. 5. Proteins placed by automatic annotation (unreviewed entries).

Member: molybdopterin synthase (EC 2.8.1.12). Genes: cnxH (PVAR5_0961, V5HSH8)
  2 [molybdopterin-synthase sulfur-carrier protein]-C-terminal-Gly-aminoethanethioate + cyclic pyranopterin phosphate + H2O = molybdopterin + 2 [molybdopterin-synthase sulfur-carrier protein]-C-terminal Gly-Gly + 2 H(+) [RHEA:26333]
Member: molybdopterin molybdotransferase (EC 2.10.1.1); molybdopterin adenylyltransferase (EC 2.7.7.75). Genes: PVAR5_0347 (V5FT45)
  adenylyl-molybdopterin + molybdate = Mo-molybdopterin + AMP + H(+) [RHEA:35047]
  molybdopterin + ATP + H(+) = adenylyl-molybdopterin + diphosphate [RHEA:31331]
Member: molybdopterin-synthase adenylyltransferase (EC 2.7.7.80); molybdopterin synthase sulfurtransferase (EC 2.8.1.11). Genes: uba4 (PVAR5_2540, V5FW33)
  [molybdopterin-synthase sulfur-carrier protein]-C-terminal Gly-Gly + ATP + H(+) = [molybdopterin-synthase sulfur-carrier protein]-C-terminal Gly-Gly-AMP + diphosphate [RHEA:43616]
  [molybdopterin-synthase sulfur-carrier protein]-C-terminal Gly-Gly-AMP + S-sulfanyl-L-cysteinyl-[cysteine desulfurase] + AH2 = [molybdopterin-synthase sulfur-carrier protein]-C-terminal-Gly-aminoethanethioate + L-cysteinyl-[cysteine desulfurase] + A + AMP + 2 H(+) [RHEA:48612]
Member: cyclic pyranopterin monophosphate synthase (EC 4.6.1.17); GTP 3',8-cyclase (EC 4.1.99.22). Genes: PVAR5_7899 (V5GE25)
  (8S)-3',8-cyclo-7,8-dihydroguanosine 5'-triphosphate = cyclic pyranopterin phosphate + diphosphate [RHEA:49580]
  GTP + AH2 + S-adenosyl-L-methionine = (8S)-3',8-cyclo-7,8-dihydroguanosine 5'-triphosphate + 5'-deoxyadenosine + L-methionine + A + H(+) [RHEA:49576]

Pathway: molybdopterin biosynthesis (cofactor biosynthesis) in Paecilomyces variotii No. 5.
